Thiamine diphosphate biosynthesis in Flexivirga caeni

Class: Cofactor biosynthesis. Proteins placed by automatic annotation (unreviewed entries).

Sub-pathway: thiamine diphosphate from thiamine phosphate
Step 1 of 1: thiamine-phosphate kinase (EC 2.7.4.16). Genes: thiL (EFY87_07500, A0A3M9MCL1)
  thiamine phosphate + ATP = thiamine diphosphate + ADP [RHEA:15913]
